A KEGG organism pathway
Organism: Streptomyces rochei (Prokaryotes > Bacteria > Actinomycetota > Streptomyces)
Genes are placed on KEGG's reference pathway by orthology. The organism may not use every step.

[Reactions]
* 3-Cyano-L-alanine => gamma-Glutamyl-beta-cyanoalanine. 3-Cyano-L-alanine + L-Glutamate <=> gamma-Glutamyl-beta-cyanoalanine + H2O (R03970, EC 2.3.2.2). Catalysed by gamma-glutamyltranspeptidase / glutathione hydrolase: SRO_1446, SRO_1492, SRO_7098.
* 3-Aminopropiononitrile => gamma-Glutamyl-beta-aminopropiononitrile. 3-Aminopropiononitrile + L-Glutamate <=> gamma-Glutamyl-beta-aminopropiononitrile + H2O (R03971, EC 2.3.2.2). Catalysed by gamma-glutamyltranspeptidase / glutathione hydrolase: SRO_1446, SRO_1492, SRO_7098.
* Dhurrin => (S)-4-Hydroxymandelonitrile. Dhurrin + H2O <=> (S)-4-Hydroxymandelonitrile + beta-D-Glucose (R10035, EC 3.2.1.21). Catalysed by beta-glucosidase: SRO_2294; beta-glucosidase: SRO_1291, SRO_4671, SRO_4925.
* Glycine <=> L-Serine. 5,10-Methylenetetrahydrofolate + Glycine + H2O <=> Tetrahydrofolate + L-Serine (R00945, EC 2.1.2.1). Catalysed by glycine hydroxymethyltransferase: SRO_2367, SRO_2473, SRO_2913.
* Prunasin => Mandelonitrile. Prunasin + H2O <=> Mandelonitrile + D-Glucose (R02558, EC 3.2.1.21). Catalysed by beta-glucosidase: SRO_2294; beta-glucosidase: SRO_1291, SRO_4671, SRO_4925.
* Amygdalin => Prunasin. Prunasin + D-Glucose <=> Amygdalin + H2O (R02985, EC 3.2.1.21). Catalysed by beta-glucosidase: SRO_2294; beta-glucosidase: SRO_1291, SRO_4671, SRO_4925.
* Lotaustralin => (2R)-2-Hydroxy-2-methylbutanenitrile. Lotaustralin + H2O <=> (2R)-2-Hydroxy-2-methylbutanenitrile + beta-D-Glucose (R10039, EC 3.2.1.21). Catalysed by beta-glucosidase: SRO_2294; beta-glucosidase: SRO_1291, SRO_4671, SRO_4925.
* Linamarin => Acetone cyanohydrin. Linamarin + H2O <=> Acetone cyanohydrin + beta-D-Glucose (R10040, EC 3.2.1.21). Catalysed by beta-glucosidase: SRO_2294; beta-glucosidase: SRO_1291, SRO_4671, SRO_4925.

The pathway described above: Cyanoamino acid metabolism - Streptomyces rochei
KEGG pathway srj00460
Class: Metabolism > Metabolism of other amino acids
